One subsystem of Minicystis-rosea (paromita98/RECONSTRUCTION-OF-GENOME-SCALE-METABOLIC-MODEL), a genome-scale metabolic model of Minicystis rosea: 13 reactions and 5 genes.

1. glutathione gamma-glutamylaminopeptidase, EC 3.4.19.13
   H2O + GSH -> L-Glutamate + Cys-Gly  (cytosol)
   Genes: NZ_CP016211_1_10202121_10200640 or NZ_CP016211_1_12851418_12849808 or NZ_CP016211_1_9899325_9900653
   KEGG R00494; MetaNetX MNXR100136

2. L-alanyl-gamma-L-glutamate peptidase, EC 3.4.13.18
   H2O + L-alanine-L-glutamate <-> L-Glutamate + L-Alanine  (cytosol)
   Genes: NZ_CP016211_1_14017944_14019431
   MetaNetX MNXR101011

3. L-cysteinylglycine dipeptidase, EC 3.4.11.1, 3.4.1.1
   H2O + Cys-Gly -> Glycine + L-Cysteine  (cytosol)
   Genes: NZ_CP016211_1_14018046_14019419
   KEGG R00899; MetaNetX MNXR95828

4. Nalpha-(beta-alanyl)-L-histidine hydrolase, EC 3.4.13.18
   H2O + Carnosine <-> beta-Alanine + L-Histidine  (cytosol)
   Genes: NZ_CP016211_1_14017944_14019431
   KEGG R01166; MetaNetX MNXR106849

5. alpha-Aminobutyryl histidine hydrolase, EC 3.4.13.18
   H2O + Homocarnosine <-> L-Histidine + GABA  (cytosol)
   Genes: NZ_CP016211_1_14017944_14019431
   KEGG R01992; MetaNetX MNXR95133

6. aminopeptidase, EC 3.4.13.18
   H2O + ala-L-asp-L -> L-Alanine + L-Aspartate  (cytosol)
   Genes: NZ_CP016211_1_14017944_14019431
   MetaNetX MNXR123344

7. aminopeptidase, EC 3.4.13.18
   H2O + Gly-Met -> L-Methionine + Glycine  (cytosol)
   Genes: NZ_CP016211_1_14017944_14019431
   MetaNetX MNXR123343

8. aminopeptidase, EC 3.4.13.18
   H2O + gly-asp-L -> L-Aspartate + Glycine  (cytosol)
   Genes: NZ_CP016211_1_14017944_14019431
   MetaNetX MNXR123354

9. aminopeptidase, EC 3.4.13.18
   H2O + Ala-Gln -> L-Glutamine + L-Alanine  (cytosol)
   Genes: NZ_CP016211_1_14017944_14019431
   MetaNetX MNXR123345

10. aminopeptidase, EC 3.4.13.18
   H2O + L-alanylglycine -> L-Alanine + Glycine  (cytosol)
   Genes: NZ_CP016211_1_14017944_14019431
   MetaNetX MNXR123346

11. aminopeptidase, EC 3.4.13.18
   H2O + Ala-His -> L-Alanine + L-Histidine  (cytosol)
   Genes: NZ_CP016211_1_14017944_14019431
   MetaNetX MNXR123347

12. aminopeptidase, EC 3.4.13.18
   H2O + Ala-Leu -> L-Alanine + L-Leucine  (cytosol)
   Genes: NZ_CP016211_1_14017944_14019431
   MetaNetX MNXR123348

13. aminopeptidase, EC 3.4.13.18
   H2O + Gly-Gln -> L-Glutamine + Glycine  (cytosol)
   Genes: NZ_CP016211_1_14017944_14019431
   MetaNetX MNXR123351

Genes: NZ_CP016211_1_10202121_10200640, NZ_CP016211_1_12851418_12849808, NZ_CP016211_1_9899325_9900653, NZ_CP016211_1_14018046_14019419, NZ_CP016211_1_14017944_14019431

Subsystem: glutathione degradation (DUG pathway-yeast)